Pyruvate fermentation in Oliverpabstia intestinalis

Class: Fermentation. Proteins placed by automatic annotation (unreviewed entries).

Sub-pathway: formate from pyruvate
Step 1 of 1: formate C-acetyltransferase (EC 2.3.1.54). Genes: pflB (FYJ57_07120, A0A7X2P2V2)
  formate + acetyl-CoA = pyruvate + CoA [RHEA:11844]
